Protein homeostasis > ubiquitin-proteasome system > N-degron pathways > Pro/N-degron pathway > GID ubiquitination complex > deubiquitinase component (GID6/UBP14)
Arabidopsis thaliana, MapMan bin assignment (PLAZA 5.0)

Identifier: 19.2.1.3.1.6
Parent bin: Protein homeostasis > ubiquitin-proteasome system > N-degron pathways > Pro/N-degron pathway > GID ubiquitination complex

Genes assigned to this bin (1):
- UBP14 (ubiquitin-specific protease 14)
